MapMan bin: RNA processing > pre-mRNA splicing > U2-type-intron-specific major spliceosome > U1 small nuclear ribonucleoprotein particle (snRNP) > accessory protein activities > pre-mRNA-processing protein (PRP40A/B)
Species: Chenopodium quinoa
Database: MapMan bin assignment (PLAZA 5.0)
Identifier: 16.2.1.1.5.4
Parent bin: RNA processing > pre-mRNA splicing > U2-type-intron-specific major spliceosome > U1 small nuclear ribonucleoprotein particle (snRNP) > accessory protein activities

Genes assigned to this bin (4):
- AUR62030865
- LOC110682799 (pre-mRNA-processing protein 40A-like)
- LOC110696495 (pre-mRNA-processing protein 40A-like)
- LOC110739992 (pre-mRNA-processing protein 40A-like)
